IL1 and megakaryocytes in obesity
Organism: Sus scrofa. WikiPathways WP2865.
This pathway was inferred from Homo sapiens pathway WP2865.gpml (WP2865_r142053) with a 96.0% conversion rate.
Classified as: platelet; obesity pathway; obesity; interleukin-1 signaling pathway; megakaryocyte; overnutrition; leukocyte

Schematic of the effects of interleukin (IL)1-beta/IL1R1 on megakaryocyte and platelet function. A high fat diet will cause megakaryocytes to produce platelets with an increase in both inflammatory and thrombotic genes. 
IL1-beta in circulation as a result of increased body weight will bind IL1R1 on megakaryocytes. This interaction leads to the activation of the nuclear factor (NF)kB, PI3K/Akt, and mitogen activated protein kinase (MAPK) (ERK and p38) pathways. As a result, there is an increase in megakarycoyte maturation, including increased adhesion, increases in ploidy, and increases in mRNA production of inflammatory and thrombotic genes. IL1-beta can also bind IL1R1 on platelets and either enhance aggregation induced by agonists or promote adhesion and heterotypic aggregate formation.

Some of the data used to create the pathway was generated in mouse (noted in pathway), however the pathway represents human homologs of those genes.

Proteins on this pathway have targeted assays available via the CPTAC Assay Portal.

How the pathway is wired:
- High fat diet leads to IL1B (dashed line)
- IL1B leads to IL1R1
- IL1R1 leads to [p38/MAPK pathway]
- IL1R1 leads to NFKB1
- IL1R1 leads to [ERK pathway]
- IL1R1 leads to PIK3CA
- ([p38/MAPK pathway], PIK3CA, [ERK pathway], NFKB1) leads to Increased adhesion
- ([p38/MAPK pathway], PIK3CA, [ERK pathway], NFKB1) leads to nucleus
- ([p38/MAPK pathway], PIK3CA, [ERK pathway], NFKB1) leads to Platelets with increased inflammatory and thrombotic transcripts
- F2 leads to F2R
- cell leads to Platelet; White blood cell; Adhesion; Aggregation; Heterotypic aggregate formation

Also drawn, without a connecting line: (MMP9, IRAK1, IL18, NLRP3, MYD88, IL1B); (ICAM1, TIMP2, SELENBP1, PLA2G7, TLR1, MYD88, TIMP1, CCR3, FCER1A, IFNG, S100A9, HBEGF, CCL2, TLR2, MMP9, IL1R1)

Members (24): IL1R1, F2R, ICAM1, IL1B, TIMP2, SELENBP1, MMP9, PLA2G7, IRAK1, TLR1, IL18, MYD88, TIMP1, CCR3, PIK3CA, NLRP3, FCER1A, F2, IFNG, S100A9, HBEGF, CCL2, TLR2, NFKB1

Linked pathways: p38/MAPK pathway; ERK pathway
Diagram labels: Megakaryocyte; Transcripts increased in mouse data (Human homologs); Transcripts increased in Framingham Heart Study; Active integrins
References:
- Beaulieu LM et al. (2014) Interleukin 1 receptor 1 and interleukin 1Œ≤ regulate megakaryocyte maturation, platelet activation, and transcript profile during inflammation in mice and humans. Arterioscler Thromb Vasc Biol. PMID 24458711